Organism: Zhengella mangrovi. Proteins placed by automatic annotation (unreviewed entries).

Member: dTDP-4-dehydrorhamnose 3,5-epimerase (EC 5.1.3.13). Genes: rfbC (CSC94_23190, A0A2G1QGS1)
  dTDP-4-dehydro-6-deoxy-alpha-D-glucose = dTDP-4-dehydro-beta-L-rhamnose [RHEA:16969]
Member: dTDP-4-dehydrorhamnose reductase (EC 1.1.1.133). Genes: rfbD (CSC94_23180, A0A2G1QGQ7)
  dTDP-beta-L-rhamnose + NADP(+) = dTDP-4-dehydro-beta-L-rhamnose + NADPH + H(+) [RHEA:21796]

Pathway: dTDP-L-rhamnose biosynthesis (carbohydrate biosynthesis) in Zhengella mangrovi.
